AGORA2 Bacillus thuringiensis HD571: Pyrimidine synthesis
Organism: Bacillus thuringiensis HD571
23 reactions and 20 genes.

1. Carbamoyl-Phosphate Synthase (Glutamine-Hydrolysing) (CBPS), EC 6.3.5.5
   2 ATP + L-glutamine + H2O + Bicarbonate -> 2 ADP + Carbamoyl phosphate + L-glutamate + 2 H+ + phosphate  (cytosol)
   Genes: Bacillus_thuringiensis_HD571__.RAST.CDS.1551 and Bacillus_thuringiensis_HD571__.RAST.CDS.1550
   Rhea 18636; KEGG R00575; MetaNetX MNXR96485

2. aspartate carbamoyltransferase (ASPCT), EC 2.1.3.2
   L-aspartate + Carbamoyl phosphate -> N-Carbamoyl-L-aspartate + H+ + phosphate  (cytosol)
   Genes: Bacillus_thuringiensis_HD571__.RAST.CDS.1553
   Rhea 20016; KEGG R01397; MetaNetX MNXR96080

3. Dihydroorotase (DHORTS), EC 3.5.2.3
   (S)-dihydroorotate + H2O <-> N-Carbamoyl-L-aspartate + H+  (cytosol)
   Genes: Bacillus_thuringiensis_HD571__.RAST.CDS.1552
   Rhea 24299; KEGG R01993; MetaNetX MNXR97428

4. CTP Synthase (Glutamine) (CTPS2), EC 6.3.4.2
   ATP + L-glutamine + H2O + UTP -> ADP + CTP + L-glutamate + 2 H+ + phosphate  (cytosol)
   Genes: Bacillus_thuringiensis_HD571__.RAST.CDS.3018
   Rhea 26429; KEGG R00573; MetaNetX MNXR96945

5. dihydoorotic acid dehydrogenase (quinone8) (DHORD2), EC 1.3.5.2
   (S)-dihydroorotate + Ubiquinone-8 -> Orotate + Ubiquinol-8  (cytosol)
   Genes: Bacillus_thuringiensis_HD571__.RAST.CDS.1548 and Bacillus_thuringiensis_HD571__.RAST.CDS.1549
   MetaNetX MNXR68704

6. Orotidine-5-phosphate pyrophosphate phosphoribosyltransferase (OROTPT), EC 2.4.2.10
   Orotate + 5-Phospho-alpha-D-ribose 1-diphosphate -> Orotidine 5-phosphate + Diphosphate  (cytosol)
   Genes: Bacillus_thuringiensis_HD571__.RAST.CDS.1546
   MetaNetX MNXR69599

7. Orotidine-5-Phosphate Decarboxylase (OMPDC), EC 4.1.1.23
   H+ + Orotidine 5-phosphate -> CO2 + UMP  (cytosol)
   Genes: Bacillus_thuringiensis_HD571__.RAST.CDS.1547
   Rhea 11599; KEGG R00965; MetaNetX MNXR102190

8. dihydroorotic acid (menaquinone-8) (DHORD5), EC 1.3.5.2
   (S)-dihydroorotate + Menaquinone 8 -> Menaquinol 8 + Orotate  (cytosol)
   Genes: Bacillus_thuringiensis_HD571__.RAST.CDS.1549 and Bacillus_thuringiensis_HD571__.RAST.CDS.1548
   MetaNetX MNXR26702

9. Uridine Kinase (ATP:Uridine) (URIK1), EC 2.7.1.213, 2.7.1.48
   ATP + Uridine -> ADP + H+ + UMP  (cytosol)
   Genes: Bacillus_thuringiensis_HD571__.RAST.CDS.2050 or (Bacillus_thuringiensis_HD571__.RAST.CDS.658 or Bacillus_thuringiensis_HD571__.RAST.CDS.711 or Bacillus_thuringiensis_HD571__.RAST.CDS.829)
   KEGG R00964; MetaNetX MNXR105162

10. cytidine kinase (dCTP:Cytidine) (URIK10), EC 2.7.1.48
   Cytidine + dCTP -> CMP + dCDP + H+  (cytosol)
   Genes: Bacillus_thuringiensis_HD571__.RAST.CDS.2050
   MetaNetX MNXR73903

11. cytidine kinase (dUTP:Cytidine) (URIK11), EC 2.7.1.48
   Cytidine + dUTP -> CMP + dUDP + H+  (cytosol)
   Genes: Bacillus_thuringiensis_HD571__.RAST.CDS.2050
   MetaNetX MNXR73904

12. cytidine kinase (dATP:Cytidine) (URIK12), EC 2.7.1.48
   Cytidine + dATP -> CMP + dADP + H+  (cytosol)
   Genes: Bacillus_thuringiensis_HD571__.RAST.CDS.2050
   MetaNetX MNXR59265

13. cytidine kinase (dGTP:Cytidine) (URIK13), EC 2.7.1.48
   Cytidine + dGTP -> CMP + dGDP + H+  (cytosol)
   Genes: Bacillus_thuringiensis_HD571__.RAST.CDS.2050
   MetaNetX MNXR73843

14. cytidine kinase (dTTP:Cytidine) (URIK14), EC 2.7.1.48
   Cytidine + dTTP -> CMP + dTDP + H+  (cytosol)
   Genes: Bacillus_thuringiensis_HD571__.RAST.CDS.2050
   MetaNetX MNXR73844

15. uridine kinase (GTP:Uridine) (URIK2), EC 2.7.1.48
   GTP + Uridine -> GDP + H+ + UMP  (cytosol)
   Genes: Bacillus_thuringiensis_HD571__.RAST.CDS.2050 or (Bacillus_thuringiensis_HD571__.RAST.CDS.829 or Bacillus_thuringiensis_HD571__.RAST.CDS.711 or Bacillus_thuringiensis_HD571__.RAST.CDS.658)
   KEGG R00968; MetaNetX MNXR105163

16. uridine kinase (ITP:Uridine) (URIK3), EC 2.7.1.48
   ITP(3-) + Uridine -> H+ + IDP(3-) + UMP  (cytosol)
   Genes: Bacillus_thuringiensis_HD571__.RAST.CDS.2050 or (Bacillus_thuringiensis_HD571__.RAST.CDS.658 or Bacillus_thuringiensis_HD571__.RAST.CDS.711 or Bacillus_thuringiensis_HD571__.RAST.CDS.829)
   KEGG R00970; MetaNetX MNXR105164

17. uridine kinase (UTP:Uridine) (URIK4), EC 2.7.1.48
   Uridine + UTP -> H+ + UDP + UMP  (cytosol)
   Genes: Bacillus_thuringiensis_HD571__.RAST.CDS.2050
   MetaNetX MNXR73712

18. uridine kinase (dCTP:Uridine) (URIK5), EC 2.7.1.48
   dCTP + Uridine -> dCDP + H+ + UMP  (cytosol)
   Genes: Bacillus_thuringiensis_HD571__.RAST.CDS.2050
   MetaNetX MNXR73895

19. uridine kinase (dUTP:Uridine) (URIK6), EC 2.7.1.48
   dUTP + Uridine -> dUDP + H+ + UMP  (cytosol)
   Genes: Bacillus_thuringiensis_HD571__.RAST.CDS.2050
   MetaNetX MNXR73896

20. uridine kinase (dATP:Uridine) (URIK7), EC 2.7.1.48
   dATP + Uridine -> dADP + H+ + UMP  (cytosol)
   Genes: Bacillus_thuringiensis_HD571__.RAST.CDS.2050
   MetaNetX MNXR59266

21. uridine kinase (dGTP:Uridine) (URIK8), EC 2.7.1.48
   dGTP + Uridine -> dGDP + H+ + UMP  (cytosol)
   Genes: Bacillus_thuringiensis_HD571__.RAST.CDS.2050
   MetaNetX MNXR73814

22. uridine kinase (dTTP:Uridine) (URIK9), EC 2.7.1.48
   dTTP + Uridine -> dTDP + H+ + UMP  (cytosol)
   Genes: Bacillus_thuringiensis_HD571__.RAST.CDS.2050
   MetaNetX MNXR73845

23. yUMP synthetase (YUMPS), EC 4.2.1.70
   alpha-D-Ribose 5-phosphate + uracil <-> H2O + Pseudouridine 5-phosphate  (cytosol)
   Genes: ((Bacillus_thuringiensis_HD571__.RAST.CDS.3614 or Bacillus_thuringiensis_HD571__.RAST.CDS.2226 or Bacillus_thuringiensis_HD571__.RAST.CDS.3308) and Bacillus_thuringiensis_HD571__.RAST.CDS.1469) or unknown genes and Bacillus_thuringiensis_HD571__.RAST.CDS.1557 and Bacillus_thuringiensis_HD571__.RAST.CDS.2395 and Bacillus_thuringiensis_HD571__.RAST.CDS.4607 and unknown gene)
   MetaNetX MNXR70083

Genes: Bacillus_thuringiensis_HD571__.RAST.CDS.1553, Bacillus_thuringiensis_HD571__.RAST.CDS.1551, Bacillus_thuringiensis_HD571__.RAST.CDS.1550, Bacillus_thuringiensis_HD571__.RAST.CDS.3018, Bacillus_thuringiensis_HD571__.RAST.CDS.1548, Bacillus_thuringiensis_HD571__.RAST.CDS.1549, Bacillus_thuringiensis_HD571__.RAST.CDS.1552, Bacillus_thuringiensis_HD571__.RAST.CDS.1547, Bacillus_thuringiensis_HD571__.RAST.CDS.1546, Bacillus_thuringiensis_HD571__.RAST.CDS.2050, Bacillus_thuringiensis_HD571__.RAST.CDS.658, Bacillus_thuringiensis_HD571__.RAST.CDS.711, Bacillus_thuringiensis_HD571__.RAST.CDS.829, Bacillus_thuringiensis_HD571__.RAST.CDS.3614, Bacillus_thuringiensis_HD571__.RAST.CDS.2226, Bacillus_thuringiensis_HD571__.RAST.CDS.3308, Bacillus_thuringiensis_HD571__.RAST.CDS.1469, Bacillus_thuringiensis_HD571__.RAST.CDS.1557, Bacillus_thuringiensis_HD571__.RAST.CDS.2395, Bacillus_thuringiensis_HD571__.RAST.CDS.4607